alpha-Linolenic acid metabolism - Spirosoma radiotolerans
KEGG pathway srd00592
Organism: Spirosoma radiotolerans (Prokaryotes > Bacteria > Bacteroidota > Spirosoma)
Genes are placed on KEGG's reference pathway by orthology. The organism may not use every step.
Only part of this genome's gene assignments is listed here.
Class: Metabolism > Lipid metabolism

## Reactions
3-Oxo-OPC8-CoA => OPC6-CoA. OPC6-CoA + Acetyl-CoA <=> CoA + 3-Oxo-OPC8-CoA (R07891, EC 2.3.1.16). Catalysed by acetyl-CoA acyltransferase: SD10_28065.
3-Oxo-OPC6-CoA => OPC4-CoA. OPC4-CoA + Acetyl-CoA <=> CoA + 3-Oxo-OPC6-CoA (R07895, EC 2.3.1.16). Catalysed by acetyl-CoA acyltransferase: SD10_28065.
3-Oxo-OPC4-CoA => (+)-7-Isojasmonic acid CoA. (+)-7-Isojasmonic acid CoA + Acetyl-CoA <=> CoA + 3-Oxo-OPC4-CoA (R07899, EC 2.3.1.16). Catalysed by acetyl-CoA acyltransferase: SD10_28065.
